A KEGG organism pathway
Organism: Endozoicomonas sp. SCSIO W0465 (Prokaryotes > Bacteria > other Gammaproteobacteria > Endozoicomonas)
Projected from a reference pathway through KEGG orthologs, so not all of it need apply to this organism.

## Genes
rnc (MJO57_13455): ribonuclease III [K03685; EC 3.1.26.3]
orn (MJO57_31585): oligoribonuclease [K13288; EC 3.1.-.-]
MJO57_19045: serine protein kinase RIO [K07178; EC 2.7.11.1]

The pathway described above: Ribosome biogenesis in eukaryotes - Endozoicomonas sp. SCSIO W0465
KEGG pathway enw03008
Class: Genetic Information Processing > Translation

Ribosomes are the cellular factories responsible for making proteins. In eukaryotes, ribosome biogenesis involves the production and correct assembly of four rRNAs and about 80 ribosomal proteins. It requires hundreds of factors not present in the mature particle. In the absence of these proteins, ribosome biogenesis is stalled and cell growth is terminated even under optimal growth conditions. The primary pre-rRNA transcript is assembled into the 90S pre-ribosome, which contains both 40S and 60S assembly factors. Within this complex, the pre-rRNA is cleaved. pre-60S ribosomes are subjected to several sequential processing steps in the nucleoplasm involving numerous assembly intermediates before it is exported to the cytoplasm and matured into the 60S ribosomal subunit. The pre-40S ribosome is matured to the small ribosomal subunit in the cytoplasm by cleavage.
